Organism: Indioceanicola profundi SCSIO 08040, genome GCF_003568845.1 (Alphaproteobacteria); 7 of 10 orthologous groups of one pathway present.

- ThrA, Homoserine dehydrogenase (COG0460; EC 1.1.1.3): DOL89_RS05675 (WP_119678261.1, 435 aa)
  (1) L-homoserine + NAD(+) = L-aspartate 4-semialdehyde + NADH + H(+). (2) L-homoserine + NADP(+) = L-aspartate 4-semialdehyde + NADPH + H(+)
- MetC, Cystathionine gamma-synthase (COG0626; EC 2.5.1.48): DOL89_RS06200 (WP_119678352.1, 394 aa), DOL89_RS08990 (WP_119678837.1, 387 aa), DOL89_RS10120 (WP_119679038.1, 388 aa), DOL89_RS14355 (WP_119679763.1, 406 aa)
  O-succinyl-L-homoserine + L-cysteine = L,L-cystathionine + succinate + H(+)
- MET2, Homoserine O-acetyltransferase (COG2021; EC 2.3.1.31): DOL89_RS09475 (WP_119678922.1, 395 aa)
  L-homoserine + acetyl-CoA = O-acetyl-L-homoserine + CoA
- MET17, O-acetylhomoserine sulfhydrylase (COG2873; EC 2.5.1.49): DOL89_RS07480 (WP_119678570.1, 430 aa)
  O-acetyl-L-homoserine + methanethiol = L-methionine + acetate + H(+)
- MetH1, Methionine synthase I (cobalamin-dependent), methyltransferase domain (COG0646; EC 2.1.1.13): DOL89_RS03050 (WP_119677821.1, 355 aa)
  (6S)-5-methyl-5,6,7,8-tetrahydrofolate + L-homocysteine = (6S)-5,6,7,8-tetrahydrofolate + L-methionine
- MetH2, Methionine synthase I, cobalamin-binding domain (COG1410; EC 2.1.1.13): DOL89_RS03045 (WP_119677820.1, 898 aa)
  (6S)-5-methyl-5,6,7,8-tetrahydrofolate + L-homocysteine = (6S)-5,6,7,8-tetrahydrofolate + L-methionine
- MetK, S-adenosylmethionine synthetase (COG0192; EC 2.5.1.6): DOL89_RS14965 (WP_119679868.1, 387 aa)
  L-methionine + ATP + H2O = S-adenosyl-L-methionine + phosphate + diphosphate
Not found in this genome: MetA (COG1897), MetE (COG0620), MetK2 (COG1812)

Pathway or system: Methionine biosynthesis.
